A KEGG organism pathway
Organism: Marinomonas mediterranea (Prokaryotes > Bacteria > other Gammaproteobacteria > Marinomonas)
Derived from the reference map by orthology, which does not show that the pathway is active here.
Only part of this genome's gene assignments is listed here.

Reaction sequence 1 (genes listed for only part of it)
1) 2-Oxoglutarate + Enzyme N6-(lipoyl)lysine => [Dihydrolipoyllysine-residue succinyltransferase] S-succinyldihydrolipoyllysine. 2-Oxoglutarate + Thiamin diphosphate <=> 3-Carboxy-1-hydroxypropyl-ThPP + CO2 (R00621, EC 1.2.4.2). Catalysed by 2-oxoglutarate dehydrogenase E1 component: Marme_1513. Then: 3-Carboxy-1-hydroxypropyl-ThPP + Enzyme N6-(lipoyl)lysine <=> [Dihydrolipoyllysine-residue succinyltransferase] S-succinyldihydrolipoyllysine + Thiamin diphosphate (R03316, EC 1.2.4.2). Catalysed by 2-oxoglutarate dehydrogenase E1 component: Marme_1513. Alternatively: 2-Oxoglutarate + Enzyme N6-(lipoyl)lysine <=> [Dihydrolipoyllysine-residue succinyltransferase] S-succinyldihydrolipoyllysine + CO2 (R01700, EC 1.2.4.2). Catalysed by 2-oxoglutarate dehydrogenase E1 component: Marme_1513.
2) [Dihydrolipoyllysine-residue succinyltransferase] S-succinyldihydrolipoyllysine <=> Succinyl-CoA + Enzyme N6-(dihydrolipoyl)lysine. Succinyl-CoA + Enzyme N6-(dihydrolipoyl)lysine <=> CoA + [Dihydrolipoyllysine-residue succinyltransferase] S-succinyldihydrolipoyllysine (R02570, EC 2.3.1.61). Catalysed by 2-oxoglutarate dehydrogenase E2 component (dihydrolipoamide succinyltransferase): Marme_1514.
3) Enzyme N6-(dihydrolipoyl)lysine <=> Enzyme N6-(lipoyl)lysine. Enzyme N6-(dihydrolipoyl)lysine + NAD+ <=> Enzyme N6-(lipoyl)lysine + NADH + H+ (R07618, EC 1.8.1.4). Catalysed by dihydrolipoyl dehydrogenase: Marme_0067, Marme_1515.
4) Succinyl-CoA <=> Succinate. ATP + Succinate + CoA <=> ADP + Orthophosphate + Succinyl-CoA (R00405, EC 6.2.1.5). Catalysed by succinyl-CoA synthetase alpha subunit: Marme_1517.
5) Succinate <=> Fumarate. Quinone + Succinate <=> Hydroquinone + Fumarate (R02164, EC 1.3.5.1). Catalysed by succinate dehydrogenase membrane anchor subunit: Marme_1510.
6) Fumarate <=> (S)-Malate. (S)-Malate <=> Fumarate + H2O (R01082, EC 4.2.1.2). Catalysed by fumarate hydratase, class II: Marme_3401.
7) (S)-Malate => Oxaloacetate. Reaction R00342 or R00361.

Reaction sequence 2
1) Pyruvate + Thiamin diphosphate => 2-(alpha-Hydroxyethyl)thiamine diphosphate. Pyruvate + Thiamin diphosphate <=> 2-(alpha-Hydroxyethyl)thiamine diphosphate + CO2 (R00014, EC 1.2.4.1). Catalysed by pyruvate dehydrogenase E1 component: Marme_2041.
2) 2-(alpha-Hydroxyethyl)thiamine diphosphate + Enzyme N6-(lipoyl)lysine <=> [Dihydrolipoyllysine-residue acetyltransferase] S-acetyldihydrolipoyllysine + Thiamin diphosphate (R03270, EC 1.2.4.1). Catalysed by pyruvate dehydrogenase E1 component: Marme_2041.
3) [Dihydrolipoyllysine-residue acetyltransferase] S-acetyldihydrolipoyllysine <=> Acetyl-CoA + Enzyme N6-(dihydrolipoyl)lysine. Acetyl-CoA + Enzyme N6-(dihydrolipoyl)lysine <=> CoA + [Dihydrolipoyllysine-residue acetyltransferase] S-acetyldihydrolipoyllysine (R02569, EC 2.3.1.12). Catalysed by pyruvate dehydrogenase E2 component (dihydrolipoyllysine-residue acetyltransferase): Marme_2042.
* Alternative to steps 1-3: Pyruvate => Acetyl-CoA. Pyruvate + CoA + NAD+ <=> Acetyl-CoA + CO2 + NADH + H+ (R00209, EC 1.2.1.104). Catalysed by pyruvate dehydrogenase E1 component: Marme_2041; dihydrolipoyl dehydrogenase: Marme_0067, Marme_1515; pyruvate dehydrogenase E2 component (dihydrolipoyllysine-residue acetyltransferase): Marme_2042.
4) Enzyme N6-(dihydrolipoyl)lysine <=> Enzyme N6-(lipoyl)lysine. Reaction R07618 (Marme_0067, Marme_1515), as in step 3 of reaction sequence 1.

Reaction sequence 3 (genes listed for only part of it)
1) Oxaloacetate + Acetyl-CoA <=> Citrate. Citrate + CoA <=> Acetyl-CoA + H2O + Oxaloacetate (R00351, EC 2.3.3.1). Catalysed by citrate synthase: Marme_1508.
2) Citrate <=> Isocitrate. Citrate <=> cis-Aconitate + H2O (R01325, EC 4.2.1.3). Catalysed by aconitate hydratase 2 / 2-methylisocitrate dehydratase: Marme_2269. Then: Isocitrate <=> cis-Aconitate + H2O (R01900, EC 4.2.1.3). Catalysed by aconitate hydratase 2 / 2-methylisocitrate dehydratase: Marme_2269. Alternatively: Citrate <=> Isocitrate (R01324, EC 4.2.1.3). Catalysed by aconitate hydratase 2 / 2-methylisocitrate dehydratase: Marme_2269.
3) Isocitrate => 2-Oxoglutarate. Reaction R01899 then R00268 or R00267 or R00709.

Further reactions
* Oxaloacetate => Phosphoenolpyruvate. ATP + Oxaloacetate <=> ADP + Phosphoenolpyruvate + CO2 (R00341, EC 4.1.1.49). Catalysed by phosphoenolpyruvate carboxykinase (ATP): Marme_3304.

Name of this pathway: Citrate cycle (TCA cycle) - Marinomonas mediterranea
KEGG pathway mme00020
Class: Metabolism > Carbohydrate metabolism

The citrate cycle (TCA cycle, Krebs cycle) is an important aerobic pathway for the final steps of the oxidation of carbohydrates and fatty acids. The cycle starts with acetyl-CoA, the activated form of acetate, derived from glycolysis and pyruvate oxidation for carbohydrates and from beta oxidation of fatty acids. The two-carbon acetyl group in acetyl-CoA is transferred to the four-carbon compound of oxaloacetate to form the six-carbon compound of citrate. In a series of reactions two carbons in citrate are oxidized to CO2 and the reaction pathway supplies NADH for use in the oxidative phosphorylation and other metabolic processes. The pathway also supplies important precursor metabolites including 2-oxoglutarate. At the end of the cycle the remaining four-carbon part is transformed back to oxaloacetate. According to the genome sequence data, many organisms seem to lack genes for the full cycle, but contain genes for specific segments.

Modules complete in this genome
* Citrate cycle, first carbon oxidation, oxaloacetate => 2-oxoglutarate (M00010)
* Citrate cycle, second carbon oxidation, 2-oxoglutarate => oxaloacetate (M00011)
* Gluconeogenesis, oxaloacetate => fructose-6P (M00003)
* Pyruvate oxidation, pyruvate => acetyl-CoA (M00307)
